A KEGG organism pathway
Organism: Mesobacillus jeotgali (Prokaryotes > Bacteria > Bacilli > Mesobacillus)
Projected from a reference pathway through KEGG orthologs, so not all of it need apply to this organism.

Genes:
* FOF60_19665: glucosylceramidase [K01201; EC 3.2.1.45]

The pathway described above: Other glycan degradation - Mesobacillus jeotgali
KEGG pathway mjo00511
Class: Metabolism > Glycan biosynthesis and metabolism
